Hydrogen sulfide biosynthesis in Acetobacter orleanensis

Class: Sulfur metabolism. Proteins placed by automatic annotation (unreviewed entries).

Sub-pathway: sulfite from sulfate
Step 1 of 3: sulfate adenylyltransferase (EC 2.7.7.4); adenylyl-sulfate kinase (EC 2.7.1.25). Genes: nodQ (AOR01nite_01270, A0A4Y3TL22)
  sulfate + ATP + H(+) = adenosine 5'-phosphosulfate + diphosphate [RHEA:18133]
  adenosine 5'-phosphosulfate + ATP = 3'-phosphoadenylyl sulfate + ADP + H(+) [RHEA:24152]
